N-acetylneuraminate metabolism in Agromyces intestinalis

Class: Amino-sugar metabolism. Proteins placed by automatic annotation (unreviewed entries).

Member: N-acylneuraminate cytidylyltransferase (EC 2.7.7.43). Genes: FLP10_13180 (A0A5C1YH14)
  an N-acylneuraminate + CTP = a CMP-N-acyl-beta-neuraminate + diphosphate [RHEA:11344]
